L-cysteine biosynthesis in Metallibacterium scheffleri

Class: Amino-acid biosynthesis. Proteins placed by automatic annotation (unreviewed entries).

Sub-pathway: L-cysteine from L-serine
Step 1 of 2. Genes: B1806_01465 (A0A4S3KUI4)
  succinyl-CoA + L-serine = O-succinyl-L-serine + CoA [RHEA:52820]
Step 2 of 2: cysteine synthase (EC 2.5.1.47). Genes: B1806_08550 (A0A4S3KNI8)
  O-acetyl-L-serine + hydrogen sulfide = L-cysteine + acetate [RHEA:14829]
